MapMan bin: Lipid metabolism > lipid degradation > phospholipase activities > phospholipase D activities
Species: Sequoiadendron giganteum
Database: MapMan bin assignment (PLAZA 5.0)
Identifier: 5.7.2.4
Parent bin: Lipid metabolism > lipid degradation > phospholipase activities
Child terms with annotated genes: Lipid metabolism > lipid degradation > phospholipase activities > phospholipase D activities > phospholipase D (PLD-alpha) (3); Lipid metabolism > lipid degradation > phospholipase activities > phospholipase D activities > phospholipase D (PLD-beta/gamma) (1); Lipid metabolism > lipid degradation > phospholipase activities > phospholipase D activities > phospholipase D (PLD-delta) (1); Lipid metabolism > lipid degradation > phospholipase activities > phospholipase D activities > phospholipase D (PLD-epsilon) (3); Lipid metabolism > lipid degradation > phospholipase activities > phospholipase D activities > phospholipase D (PLD-zeta) (1)

Lipid metabolism > lipid degradation > phospholipase activities > phospholipase D activities > phospholipase D (PLD-alpha) (3):
SEGI_13968, SEGI_18284, SEGI_26156

Lipid metabolism > lipid degradation > phospholipase activities > phospholipase D activities > phospholipase D (PLD-beta/gamma) (1):
SEGI_17229

Lipid metabolism > lipid degradation > phospholipase activities > phospholipase D activities > phospholipase D (PLD-delta) (1):
SEGI_17229

Lipid metabolism > lipid degradation > phospholipase activities > phospholipase D activities > phospholipase D (PLD-epsilon) (3):
SEGI_13968, SEGI_18284, SEGI_26156

Lipid metabolism > lipid degradation > phospholipase activities > phospholipase D activities > phospholipase D (PLD-zeta) (1):
SEGI_05242
